Organism: Halobacteroides halobius DSM 5150. Proteins placed by automatic annotation (unreviewed entries).

Sub-pathway: 1-deoxy-D-xylulose 5-phosphate from D-glyceraldehyde 3-phosphate and pyruvate
Step 1 of 1: 1-deoxy-D-xylulose-5-phosphate synthase (EC 2.2.1.7). Genes: dxs (Halha_0562, L0K687)
  D-glyceraldehyde 3-phosphate + pyruvate + H(+) = 1-deoxy-D-xylulose 5-phosphate + CO2 [RHEA:12605]

Pathway: 1-deoxy-D-xylulose 5-phosphate biosynthesis (metabolic intermediate biosynthesis) in Halobacteroides halobius DSM 5150.
